Membrane bioenergetics in Lactobacillus bifermentans DSM 20003
Subsystem of EMBL GEMs Lactobacillus bifermentans DSM 20003, a genome-scale metabolic model of Lactobacillus bifermentans DSM 20003. It holds 3 reactions and 4 genes.
The model file names no subsystems; reactions are grouped by the subsystem or pathway that their identifiers have in BiGG, VMH, KEGG or MetaCyc, so a group may be only a fragment of its pathway.

1. FMN reductase  NADPH dependent
   FMN + H+ + Nicotinamide adenine dinucleotide phosphate - reduced -> Nicotinamide adenine dinucleotide phosphate + Flavin mononucleotide reduced  (cytosol)
   Genes: WP_057903420.1

2. Menaquinol oxidase  71 protons
   2 H+ [cytosol] + 0.5 O2 [cytosol] + Menaquinol 7 [cytosol] -> H2O [cytosol] + 2 H+ [extracellular space] + Menaquinone 7 [cytosol]
   Genes: WP_057905664.1 and WP_057905665.1

3. NADH dehydrogenase  Menaquinone 7  no proton
   H+ + Nicotinamide adenine dinucleotide - reduced + Menaquinone 7 -> Nicotinamide adenine dinucleotide + Menaquinol 7  (cytosol)
   Genes: WP_057903079.1